Organism: Gossypium hirsutum
Source: MapMan bin assignment (PLAZA 5.0)

Genes assigned to this bin (7):
Gohir.D01G020000, Gohir.D12G145300, Gohir.D02G173950, Gohir.A12G140700, Gohir.A03G150900, Gohir.A01G021600, Gohir.D02G173900

MapMan bin: Cellular respiration > pyruvate oxidation > mitochondrial pyruvate dehydrogenase complex > component E1 heterodimer > subunit beta
Identifier: 2.2.1.1.2
Parent bin: Cellular respiration > pyruvate oxidation > mitochondrial pyruvate dehydrogenase complex > component E1 heterodimer
